Organism: Oryza sativa ssp. japonica
Source: MapMan bin assignment (PLAZA 5.0)

Genes assigned to this bin (1):
- LOC4324032 (plastidal glycolate/glycerate translocator 1, chloroplastic)

MapMan bin: Photosynthesis > photorespiration > glycerate:glycolate transporter
Identifier: 1.3.8
Parent bin: Photosynthesis > photorespiration
